Peptide hormone biosynthesis

Organism: Canis familiaris
Source: Reactome R-CFA-209952; GO: peptide hormone processing (GO:0016486)

Inferred computationally, by protein orthology, from the curated human pathway; names of forms and residue numbers follow that pathway's proteins.

Parent pathway: Peptide hormone metabolism
Sub-pathways:
- Glycoprotein hormones

Evidence (PubMed): 4368999

Steps:

Step 1: Corticotropin cleavage from POMC
POMC(1-241) => POMC(138-176)
Takes place in: secretory granule lumen
Catalysed by: PC1:calcium cofactor, serine-type endopeptidase activity (EC 3.4.21.-)
Where:
  PC1:calcium cofactor = complex of Ca2+, PCSK1
Evidence (PubMed): 14463577, 9207799

Participating genes (sub-pathways included) (10): CGA, FSHB, INHA, INHBA, INHBB, INHBC, INHBE, PCSK1, POMC, TSHB